# Carbon fixation in photosynthetic organisms - Shewanella chilikensis
KEGG pathway schk00710
Organism: Shewanella chilikensis (Prokaryotes > Bacteria > other Gammaproteobacteria > Shewanella)
Genes are placed on KEGG's reference pathway by orthology. The organism may not use every step.
Class: Metabolism > Energy metabolism

CAM (Crassulacean acid metabolism), dark (module M00168, complete in this genome):
1) Phosphoenolpyruvate + CO2 => Oxaloacetate. Orthophosphate + Oxaloacetate <=> H2O + Phosphoenolpyruvate + CO2 (R00345, EC 4.1.1.31). Catalysed by phosphoenolpyruvate carboxylase: GII14_01275.
2) Oxaloacetate => (S)-Malate. (S)-Malate + NAD+ <=> Oxaloacetate + NADH + H+ (R00342, EC 1.1.1.37). Catalysed by malate dehydrogenase: mdh (GII14_04480).

Reductive pentose phosphate cycle (Calvin cycle) (module M00165, partly present):
1) CO2 + D-Ribulose 1,5-bisphosphate => 3-Phospho-D-glycerate. Reaction R00024. No gene is listed for this step.
2) 3-Phospho-D-glycerate => 3-Phospho-D-glyceroyl phosphate. ATP + 3-Phospho-D-glycerate <=> ADP + 3-Phospho-D-glyceroyl phosphate (R01512, EC 2.7.2.3). Catalysed by phosphoglycerate kinase: pgk (GII14_17490).
3) 3-Phospho-D-glyceroyl phosphate => D-Glyceraldehyde 3-phosphate. D-Glyceraldehyde 3-phosphate + Orthophosphate + NAD+ <=> 3-Phospho-D-glyceroyl phosphate + NADH + H+ (R01061, EC 1.2.1.12). Catalysed by glyceraldehyde 3-phosphate dehydrogenase (phosphorylating): gap (GII14_11030), GII14_11040.
4) D-Glyceraldehyde 3-phosphate <=> Glycerone phosphate (R01015, EC 5.3.1.1). Catalysed by triosephosphate isomerase (TIM): GII14_05260.
5) D-Glyceraldehyde 3-phosphate + Glycerone phosphate => D-Fructose 1,6-bisphosphate. D-Fructose 1,6-bisphosphate <=> Glycerone phosphate + D-Glyceraldehyde 3-phosphate (R01068, EC 4.1.2.13). Catalysed by fructose-bisphosphate aldolase, class II: GII14_17485.
6) D-Fructose 1,6-bisphosphate => D-Fructose 6-phosphate. D-Fructose 1,6-bisphosphate + H2O <=> D-Fructose 6-phosphate + Orthophosphate (R00762, EC 3.1.3.11). Catalysed by fructose-1,6-bisphosphatase I: GII14_17985.
7) D-Fructose 6-phosphate + D-Glyceraldehyde 3-phosphate <=> D-Erythrose 4-phosphate + D-Xylulose 5-phosphate (R01067, EC 2.2.1.1). Catalysed by transketolase: tkt (GII14_17500).
8) D-Erythrose 4-phosphate + Glycerone phosphate => Sedoheptulose 1,7-bisphosphate. Sedoheptulose 1,7-bisphosphate <=> Glycerone phosphate + D-Erythrose 4-phosphate (R01829, EC 4.1.2.13). Catalysed by fructose-bisphosphate aldolase, class II: GII14_17485.
9) From the product of step 7: D-Erythrose 4-phosphate + D-Fructose 6-phosphate => Sedoheptulose 7-phosphate + D-Glyceraldehyde 3-phosphate. Sedoheptulose 7-phosphate + D-Glyceraldehyde 3-phosphate <=> D-Erythrose 4-phosphate + D-Fructose 6-phosphate (R08575, EC 2.2.1.2). Catalysed by transaldolase: tal (GII14_15960).
10) From the product of step 8: Sedoheptulose 1,7-bisphosphate => Sedoheptulose 7-phosphate. Reaction R01845. No gene is listed for this step.
11) Sedoheptulose 7-phosphate + D-Glyceraldehyde 3-phosphate <=> D-Ribose 5-phosphate + D-Xylulose 5-phosphate (R01641, EC 2.2.1.1). Catalysed by transketolase: tkt.
12) D-Ribose 5-phosphate <=> D-Ribulose 5-phosphate (R01056, EC 5.3.1.6). Catalysed by ribose 5-phosphate isomerase A: rpiA (GII14_03975).
13) From the product of step 11: D-Xylulose 5-phosphate => D-Ribulose 5-phosphate. D-Ribulose 5-phosphate <=> D-Xylulose 5-phosphate (R01529, EC 5.1.3.1). Catalysed by ribulose-phosphate 3-epimerase: GII14_01370.
14) D-Ribulose 5-phosphate => D-Ribulose 1,5-bisphosphate. ATP + D-Ribulose 5-phosphate <=> ADP + D-Ribulose 1,5-bisphosphate (R01523, EC 2.7.1.19). Catalysed by phosphoribulokinase: GII14_03655.

Further reactions:
  Oxaloacetate => Phosphoenolpyruvate. ATP + Oxaloacetate <=> ADP + Phosphoenolpyruvate + CO2 (R00341, EC 4.1.1.49). Catalysed by phosphoenolpyruvate carboxykinase (ATP): GII14_21330.
  (S)-Malate <=> Pyruvate + CO2. (S)-Malate + NADP+ <=> Pyruvate + CO2 + NADPH + H+ (R00216, EC 1.1.1.40). Catalysed by malate dehydrogenase (oxaloacetate-decarboxylating)(NADP+): GII14_19400.

Modules complete in this genome:
  CAM (Crassulacean acid metabolism), dark (M00168)
